Haemophilus influenzae 11P6H

Carbohydrate-active enzymes of this genome, by CAZy family (locus or protein name [GenBank protein]).
Taxonomy ID: 727
Lineage: cellular organisms; Bacteria; Pseudomonadati; Pseudomonadota; Gammaproteobacteria; Pasteurellales; Pasteurellaceae; Haemophilus
Glycoside Hydrolases (GH) in 9 proteins; GlycosylTransferases (GT) in 36 proteins; Carbohydrate Esterases (CE) in 2 proteins; Carbohydrate-Binding Modules (CBM) in 4 proteins

GH3
  BVZ63_1064 (NagZ) [AVJ10504.1]
GH23
  BVZ63_845 [AVJ10288.1]
  BVZ63_920 [AVJ10361.1]
  BVZ63_290 (YfhD) [AVJ09762.1]
GH77
  BVZ63_1486 (MalQ) [AVJ10920.1]
GH102
  BVZ63_130 (MltA) [AVJ09622.1]
GHnc
  BVZ63_527 [AVJ09989.1]
GT2
  BVZ63_962 [AVJ10403.1]
  BVZ63_1753 [AVJ11185.1]
  BVZ63_1752 (fragment) [AVJ11184.1]
  BVZ63_1713 [AVJ11145.1]
  BVZ63_718 [AVJ10167.1]
  BVZ63_961 [AVJ10402.1]
GT4
  BVZ63_615 [AVJ10077.1]
  BVZ63_1755 [AVJ11187.1]
GT5
  BVZ63_1490 (GlgA) [AVJ10924.1]
GT8
  BVZ63_285 (fragment) [AVJ09757.1]
  BVZ63_318 [AVJ09789.1]
GT9
  BVZ63_587 [AVJ10050.1]
  BVZ63_321 [AVJ09792.1]
  BVZ63_1186 (RfaF) [AVJ10626.1]
GT19
  BVZ63_1139 (LpxB) [AVJ10579.1]
GT25
  BVZ63_617 [AVJ10079.1]
  BVZ63_851 (fragment) [AVJ10292.1]
  BVZ63_1754 [AVJ11186.1]
  BVZ63_837 [AVJ10280.1]
  BVZ63_614 [AVJ10076.1]
GT28
  BVZ63_1218 (MurG) [AVJ10658.1]
GT30
  BVZ63_716 (WaaA) [AVJ10166.1]
GT35
  BVZ63_1492 (GlgP) [AVJ10926.1]
GT41
  BVZ63_1736 [AVJ11168.1]
  BVZ63_1356 [AVJ10792.1]
GT42
  BVZ63_422 [AVJ09887.1]
  BVZ63_957 [AVJ10398.1]
GT51
  BVZ63_922 (MtgA) [AVJ10363.1]
  BVZ63_509 (MrcA) [AVJ09972.1]
  BVZ63_1779 (MrcB) [AVJ11209.1]
GT52
  BVZ63_1756 [AVJ11188.1]
GT100
  BVZ63_964 [AVJ10405.1]
GT119
  BVZ63_1217 (FtsW) [AVJ10657.1]
  BVZ63_32 (MrdB) [AVJ09539.1]
GT121
  BVZ63_967 [AVJ10408.1]
GTnc
  BVZ63_1520 (fragment) [AVJ10954.1]
CE9
  BVZ63_154 (NagA) [AVJ09641.1]
CE11
  BVZ63_1224 (LpxC) [AVJ10664.1]
CBM48+GH13
  BVZ63_1487 (GlgB) [AVJ10921.1]
  BVZ63_1488 (GlgX) [AVJ10922.1]
CBM50
  BVZ63_775 (NlpD) [AVJ10224.1]
CBM50+CBM50
  BVZ63_68 [AVJ09574.1]